# RNA biosynthesis > RNA polymerase II-dependent transcription > transcription termination > R-loop removal > type-1A topoisomerase (TOP3b)

Organism: Citrus clementina
Source: MapMan bin assignment (PLAZA 5.0)

Genes assigned to this bin (1):
- Ciclev10006835m.g

Identifier: 15.3.6.2.3
Parent bin: RNA biosynthesis > RNA polymerase II-dependent transcription > transcription termination > R-loop removal
